# Acarbose and validamycin biosynthesis - Pseudoalteromonas piscicida
KEGG pathway ppis00525
Organism: Pseudoalteromonas piscicida (Prokaryotes > Bacteria > other Gammaproteobacteria > Pseudoalteromonas)
Projected from a reference pathway through KEGG orthologs, so not all of it need apply to this organism.
Class: Metabolism > Biosynthesis of other secondary metabolites

## Reactions
D-Glucose 1-phosphate => dTDP-glucose. dTTP + D-Glucose 1-phosphate <=> Diphosphate + dTDP-glucose (R02328, EC 2.7.7.24). Catalysed by glucose-1-phosphate thymidylyltransferase: rfbA (B1L02_14540), rfbA (B1L02_14655).
dTDP-glucose => dTDP-4-oxo-6-deoxy-D-glucose. dTDP-glucose <=> dTDP-4-oxo-6-deoxy-D-glucose + H2O (R06513, EC 4.2.1.46). Catalysed by dTDP-glucose 4,6-dehydratase: B1L02_10965, rfbB (B1L02_14530), rfbB (B1L02_14660).
